Glycerophospholipid metabolism in Saccharomonospora glauca K62
Subsystem of EMBL GEMs Saccharomonospora glauca K62, a genome-scale metabolic model of Saccharomonospora glauca K62. It holds 62 reactions and 20 genes.
The model file names no subsystems; reactions are grouped by the subsystem or pathway that their identifiers have in BiGG, VMH, KEGG or MetaCyc, so a group may be only a fragment of its pathway.

1. 2-acyl-glycerophospho-ethanolamine acyltransferase (n-C12:0) (2AGPEAT120)
   2-Acyl-sn-glycero-3-phosphoethanolamine (n-C12:0) + ATP + Dodecanoate (n-C12:0) → AMP + Phosphatidylethanolamine (didodecanoyl, n-C12:0) + Diphosphate  (cytosol)
   Genes: WP_005460903.1 or WP_005462003.1

2. 2-acyl-glycerophospho-ethanolamine acyltransferase (n-C14:0) (2AGPEAT140)
   2-Acyl-sn-glycero-3-phosphoethanolamine (n-C14:0) + ATP + Tetradecanoate (n-C14:0) → AMP + Phosphatidylethanolamine (ditetradecanoyl, n-C14:0) + Diphosphate  (cytosol)
   Genes: WP_005460903.1 or WP_005462003.1

3. 2-acyl-glycerophospho-ethanolamine acyltransferase (n-C18:0) (2AGPEAT180), EC 2.3.1.40
   2-Acyl-sn-glycero-3-phosphoethanolamine (n-C18:0) + ATP + Octadecanoate (n-C18:0) → AMP + Phosphatidylethanolamine (dioctadecanoyl, n-C18:0) + Diphosphate  (cytosol)
   Genes: WP_005460903.1 or WP_005462003.1

4. 2-acyl-glycerophospho-glycerol acyltransferase (n-C12:0) (2AGPGAT120)
   2-Acyl-sn-glycero-3-phosphoglycerol (n-C12:0) + ATP + Dodecanoate (n-C12:0) → AMP + Phosphatidylglycerol (didodecanoyl, n-C12:0) + Diphosphate  (cytosol)
   Genes: WP_005460903.1 or WP_005462003.1

5. 2-acyl-glycerophospho-glycerol acyltransferase (n-C14:0) (2AGPGAT140)
   2-Acyl-sn-glycero-3-phosphoglycerol (n-C14:0) + ATP + Tetradecanoate (n-C14:0) → AMP + Phosphatidylglycerol (ditetradecanoyl, n-C14:0) + Diphosphate  (cytosol)
   Genes: WP_005460903.1 or WP_005462003.1

6. 2-acyl-glycerophospho-glycerol acyltransferase (n-C18:0) (2AGPGAT180)
   2-Acyl-sn-glycero-3-phosphoglycerol (n-C18:0) + ATP + Octadecanoate (n-C18:0) → AMP + Phosphatidylglycerol (dioctadecanoyl, n-C18:0) + Diphosphate  (cytosol)
   Genes: WP_005460903.1 or WP_005462003.1

7. Acyl-(acyl carrier protein):phosphate acyltransferase (C14:1) (ACPPAT141)
   H+ + Phosphate + Cis-tetradec-7-enoyl-[acyl-carrier protein] (n-C14:1) → Acyl carrier protein + Tetradecanoyl-phosphate (n-C14:1)  (cytosol)

8. Acylphosphatase (C14:1) (APH141)
   H2O + Tetradecanoyl-phosphate (n-C14:1) → 2 H+ + Phosphate + Tetradecenoate (n-C14:1)  (cytosol)
   Genes: WP_040919595.1

9. 2-acyl-glycerophospho-ethanolamine acyltransferase (n-C14:1) (2AGPEAT141)
   2-Acyl-sn-glycero-3-phosphoethanolamine (n-C14:1) + ATP + Tetradecenoate (n-C14:1) → AMP + Phosphatidylethanolamine (ditetradec-7-enoyl, n-C14:1) + Diphosphate  (cytosol)
   Genes: WP_005460903.1 or WP_005462003.1

10. 2-acyl-glycerophospho-glycerol acyltransferase (n-C14:1) (2AGPGAT141)
   2-Acyl-sn-glycero-3-phosphoglycerol (n-C14:1) + ATP + Tetradecenoate (n-C14:1) → AMP + Phosphatidylglycerol (ditetradec-7-enoyl, n-C14:1) + Diphosphate  (cytosol)
   Genes: WP_005460903.1 or WP_005462003.1

11. Acyl-(acyl carrier protein):phosphate acyltransferase (C18:1) (ACPPAT181)
   H+ + Cis-octadec-11-enoyl-[acyl-carrier protein] (n-C18:1) + Phosphate → Acyl carrier protein + Octadecanoyl-phosphate (n-C18:1)  (cytosol)

12. Acylphosphatase (C18:1) (APH181)
   H2O + Octadecanoyl-phosphate (n-C18:1) → 2 H+ + Octadecenoate (n-C18:1) + Phosphate  (cytosol)
   Genes: WP_040919595.1

13. 2-acyl-glycerophospho-ethanolamine acyltransferase (n-C18:1) (2AGPEAT181)
   2-Acyl-sn-glycero-3-phosphoethanolamine (n-C18:1) + ATP + Octadecenoate (n-C18:1) → AMP + Phosphatidylethanolamine (dioctadec-11-enoyl, n-C18:1) + Diphosphate  (cytosol)
   Genes: WP_005460903.1 or WP_005462003.1

14. 2-acyl-glycerophospho-glycerol acyltransferase (n-C18:1) (2AGPGAT181)
   2-Acyl-sn-glycero-3-phosphoglycerol (n-C18:1) + ATP + Octadecenoate (n-C18:1) → AMP + Phosphatidylglycerol (dioctadec-11-enoyl, n-C18:1) + Diphosphate  (cytosol)
   Genes: WP_005460903.1 or WP_005462003.1

15. Diacylglycerol kinase (n-C16:0) (DAGK160), EC 2.7.1.107
   1,2-Diacyl-sn-glycerol (dihexadecanoyl, n-C16:0) + ATP → ADP + H+ + 1,2-dihexadecanoyl-sn-glycerol 3-phosphate  (cytosol)
   Genes: WP_005461156.1

16. CDP-diacylglycerol synthetase (n-C16:0) (DASYN160), EC 2.7.7.41
   CTP + H+ + 1,2-dihexadecanoyl-sn-glycerol 3-phosphate → CDP-1,2-dihexadecanoylglycerol + Diphosphate  (cytosol)
   Genes: WP_005462337.1

17. CDPPT160
   CDP-1,2-dihexadecanoylglycerol + Myo-Inositol → CMP + H+ + Phosphatidyl 1D myo inositol  (cytosol)
   Genes: WP_005463484.1

18. Phosphatidylglycerol synthase (n-C16:0) (PGSA160), EC 2.7.8.5
   CDP-1,2-dihexadecanoylglycerol + Glycerol 3-phosphate → CMP + H+ + Phosphatidylglycerophosphate (dihexadecanoyl, n-C16:0)  (cytosol)
   Genes: WP_005465004.1 or WP_083852989.1

19. Phosphatidylserine syntase (n-C16:0) (PSSA160), EC 2.7.8.8
   CDP-1,2-dihexadecanoylglycerol + L-Serine → CMP + H+ + Phosphatidylserine (dihexadecanoyl, n-C16:0)  (cytosol)
   Genes: WP_005466488.1

20. Phosphatidylserine decarboxylase (n-C16:0) (PSD160), EC 4.1.1.65
   H+ + Phosphatidylserine (dihexadecanoyl, n-C16:0) → CO2 + Phosphatidylethanolamine (dihexadecanoyl, n-C16:0)  (cytosol)
   Genes: WP_005466487.1

21. Diacylglycerol kinase (n-C18:0) (DAGK180)
   1,2-Diacyl-sn-glycerol (dioctadecanoyl, n-C18:0) + ATP → ADP + H+ + 1,2-dioctadecanoyl-sn-glycerol 3-phosphate  (cytosol)

22. CDP-diacylglycerol synthetase (n-C18:0) (DASYN180), EC 2.7.7.41
   CTP + H+ + 1,2-dioctadecanoyl-sn-glycerol 3-phosphate → CDP-1,2-dioctadecanoylglycerol + Diphosphate  (cytosol)

23. Phosphatidylserine syntase (n-C18:0) (PSSA180), EC 2.7.8.8
   CDP-1,2-dioctadecanoylglycerol + L-Serine → CMP + H+ + Phosphatidylserine (dioctadecanoyl, n-C18:0)  (cytosol)
   Genes: WP_005466488.1

24. Phosphatidylserine decarboxylase (n-C18:0) (PSD180), EC 4.1.1.65
   H+ + Phosphatidylserine (dioctadecanoyl, n-C18:0) → CO2 + Phosphatidylethanolamine (dioctadecanoyl, n-C18:0)  (cytosol)
   Genes: WP_005466487.1

25. Lysophospholipase L2 (2-acylglycerophosphotidate, n-C16:1) (LPLIPAL2A161)
   2-hexadec-9-enoyl-sn-glycerol 3-phosphate + H2O → Glycerol 3-phosphate + 2 H+ + Hexadecenoate (n-C16:1)  (cytosol)

26. Glycerol-3-phosphate acyltransferase (C16:0) (G3PAT160), EC 2.3.1.15
   Glycerol 3-phosphate + Palmitoyl-ACP (n-C16:0ACP) → 1-hexadecanoyl-sn-glycerol 3-phosphate + Acyl carrier protein  (cytosol)

27. 1-hexadecanoyl-sn-glycerol 3-phosphate O-acyltransferase (n-C16:0) (AGPAT160), EC 2.3.1.51
   1-hexadecanoyl-sn-glycerol 3-phosphate + Palmitoyl-ACP (n-C16:0ACP) → Acyl carrier protein + 1,2-dihexadecanoyl-sn-glycerol 3-phosphate  (cytosol)
   Genes: WP_005463461.1 or WP_040919052.1

28. Glycerol-3-phosphate acyltransferase (C16:1) (G3PAT161), EC 2.3.1.15
   Glycerol 3-phosphate + Cis-hexadec-9-enoyl-[acyl-carrier protein] (n-C16:1) → 1-hexadec-9-enoyl-sn-glycerol 3-phosphate + Acyl carrier protein  (cytosol)

29. 1-hexadec-7-enoyl-sn-glycerol 3-phosphate O-acyltransferase (n-C16:1) (AGPAT161), EC 2.3.1.51
   1-hexadec-9-enoyl-sn-glycerol 3-phosphate + Cis-hexadec-9-enoyl-[acyl-carrier protein] (n-C16:1) → Acyl carrier protein + 1,2-dihexadec-9-enoyl-sn-glycerol 3-phosphate  (cytosol)
   Genes: WP_005463461.1

30. Glycerol-3-phosphate acyltransferase (C18:0) (G3PAT180), EC 2.3.1.15
   Glycerol 3-phosphate + Octadecanoyl-ACP (n-C18:0ACP) → 1-octadecanoyl-sn-glycerol 3-phosphate + Acyl carrier protein  (cytosol)

31. 1-octadecanoyl-sn-glycerol 3-phosphate O-acyltransferase (n-C18:0) (AGPAT180), EC 2.3.1.51
   1-octadecanoyl-sn-glycerol 3-phosphate + Octadecanoyl-ACP (n-C18:0ACP) → Acyl carrier protein + 1,2-dioctadecanoyl-sn-glycerol 3-phosphate  (cytosol)
   Genes: WP_005463461.1

32. Glycerol-3-phosphate dehydrogenase (NAD) (G3PD1), EC 1.1.1.94
   Glycerol 3-phosphate + NAD+ ⇌ Dihydroxyacetone phosphate + H+ + NADH  (cytosol)
   Genes: WP_005460925.1 or WP_005461646.1 or WP_005462208.1 or WP_005466360.1

33. 2-acyl-glycerophospho-ethanolamine acyltransferase (n-C16:1) (2AGPEAT161)
   2-Acyl-sn-glycero-3-phosphoethanolamine (n-C16:1) + ATP + Hexadecenoate (n-C16:1) → AMP + Phosphatidylethanolamine (dihexadec-9enoyl, n-C16:1) + Diphosphate  (cytosol)
   Genes: WP_005460903.1 or WP_005462003.1

34. 2-acyl-glycerophospho-glycerol acyltransferase (n-C16:1) (2AGPGAT161)
   2-Acyl-sn-glycero-3-phosphoglycerol (n-C16:1) + ATP + Hexadecenoate (n-C16:1) → AMP + Phosphatidylglycerol (dihexadec-9-enoyl, n-C16:1) + Diphosphate  (cytosol)
   Genes: WP_005460903.1 or WP_005462003.1

35. Lysophospholipase L2 (2-acylglycerophosphoethanolamine, n-C16:0) (LPLIPAL2E160), EC 3.1.1.5
   2-Acyl-sn-glycero-3-phosphoethanolamine (n-C16:0) + H2O → Sn-Glycero-3-phosphoethanolamine + H+ + Hexadecanoate (n-C16:0)  (cytosol)

36. Glycerophosphodiester phosphodiesterase (Glycerophosphoethanolamine) (GPDDA2), EC 3.1.4.46
   Sn-Glycero-3-phosphoethanolamine + H2O → Ethanolamine + Glycerol 3-phosphate + H+  (cytosol)
   Genes: WP_005464538.1 or WP_005466927.1 or WP_005467027.1 or WP_040919851.1

37. 2-acyl-glycerophospho-ethanolamine acyltransferase (n-C16:0) (2AGPEAT160), EC 2.3.1.40
   2-Acyl-sn-glycero-3-phosphoethanolamine (n-C16:0) + ATP + Hexadecanoate (n-C16:0) → AMP + Phosphatidylethanolamine (dihexadecanoyl, n-C16:0) + Diphosphate  (cytosol)
   Genes: WP_005460903.1 or WP_005462003.1

38. 2-acyl-glycerophospho-glycerol acyltransferase (n-C16:0) (2AGPGAT160)
   2-Acyl-sn-glycero-3-phosphoglycerol (n-C16:0) + ATP + Hexadecanoate (n-C16:0) → AMP + Phosphatidylglycerol (dihexadecanoyl, n-C16:0) + Diphosphate  (cytosol)
   Genes: WP_005460903.1 or WP_005462003.1

39. Lysophospholipase L2 (2-acylglycerophosphoglycerol, n-C16:0) (LPLIPAL2G160)
   2-Acyl-sn-glycero-3-phosphoglycerol (n-C16:0) + H2O → Glycerophosphoglycerol + H+ + Hexadecanoate (n-C16:0)  (cytosol)

40. Glycerophosphodiester phosphodiesterase (Glycerophosphoglycerol) (GPDDA4), EC 3.1.4.46
   Glycerophosphoglycerol + H2O → Glycerol + Glycerol 3-phosphate + H+  (cytosol)
   Genes: WP_005467027.1

41. Phosphatidate phosphatase (periplasmic, n-C18:0) (PAPA180pp)
   H2O + 1,2-dioctadecanoyl-sn-glycerol 3-phosphate → 1,2-Diacyl-sn-glycerol (dioctadecanoyl, n-C18:0) + Phosphate  (periplasm)

42. Phosphatidylglycerol phosphate phosphatase (periplasm, n-C16:0) (PGPP160pp), EC 3.1.3.27
   H2O + Phosphatidylglycerophosphate (dihexadecanoyl, n-C16:0) → Phosphatidylglycerol (dihexadecanoyl, n-C16:0) + Phosphate  (periplasm)

43. Phospholipase A1 (phosphatidylglycerol, n-C16:0) (periplasm) (PLIPA1G160pp)
   H2O + Phosphatidylglycerol (dihexadecanoyl, n-C16:0) → 2-Acyl-sn-glycero-3-phosphoglycerol (n-C16:0) + H+ + Hexadecanoate (n-C16:0)  (periplasm)

44. Phospholipase A1 (phosphatidate, n-C16:1) (periplasm) (PLIPA1A161pp)
   H2O + 1,2-dihexadec-9-enoyl-sn-glycerol 3-phosphate → 2-hexadec-9-enoyl-sn-glycerol 3-phosphate + Hexadecenoate (n-C16:1)  (periplasm)

45. Phospholipase A1 (phosphatidylethanolamine, n-C12:0) (periplasm) (PLIPA1E120pp)
   H2O + Phosphatidylethanolamine (didodecanoyl, n-C12:0) → 2-Acyl-sn-glycero-3-phosphoethanolamine (n-C12:0) + Dodecanoate (n-C12:0) + H+  (periplasm)

46. Phospholipase A1 (phosphatidylethanolamine, n-C14:0) (periplasm) (PLIPA1E140pp)
   H2O + Phosphatidylethanolamine (ditetradecanoyl, n-C14:0) → 2-Acyl-sn-glycero-3-phosphoethanolamine (n-C14:0) + H+ + Tetradecanoate (n-C14:0)  (periplasm)

47. Phospholipase A1 (phosphatidylethanolamine, n-C14:1) (periplasm) (PLIPA1E141pp)
   H2O + Phosphatidylethanolamine (ditetradec-7-enoyl, n-C14:1) → 2-Acyl-sn-glycero-3-phosphoethanolamine (n-C14:1) + H+ + Tetradecenoate (n-C14:1)  (periplasm)

48. Phospholipase A1 (phosphatidylethanolamine, n-C16:0) (periplasm) (PLIPA1E160pp), EC 3.1.1.32
   H2O + Phosphatidylethanolamine (dihexadecanoyl, n-C16:0) → 2-Acyl-sn-glycero-3-phosphoethanolamine (n-C16:0) + H+ + Hexadecanoate (n-C16:0)  (periplasm)

49. Phospholipase A1 (phosphatidylethanolamine, n-C16:1) (periplasm) (PLIPA1E161pp)
   H2O + Phosphatidylethanolamine (dihexadec-9enoyl, n-C16:1) → 2-Acyl-sn-glycero-3-phosphoethanolamine (n-C16:1) + H+ + Hexadecenoate (n-C16:1)  (periplasm)

50. Phospholipase A1 (phosphatidylethanolamine, n-C18:1) (periplasm) (PLIPA1E181pp)
   H2O + Phosphatidylethanolamine (dioctadec-11-enoyl, n-C18:1) → 2-Acyl-sn-glycero-3-phosphoethanolamine (n-C18:1) + H+ + Octadecenoate (n-C18:1)  (periplasm)

51. Phospholipase A1 (phosphatidylglycerol, n-C12:0) (periplasm) (PLIPA1G120pp)
   H2O + Phosphatidylglycerol (didodecanoyl, n-C12:0) → 2-Acyl-sn-glycero-3-phosphoglycerol (n-C12:0) + Dodecanoate (n-C12:0) + H+  (periplasm)

52. Phospholipase A1 (phosphatidylglycerol, n-C14:0) (periplasm) (PLIPA1G140pp)
   H2O + Phosphatidylglycerol (ditetradecanoyl, n-C14:0) → 2-Acyl-sn-glycero-3-phosphoglycerol (n-C14:0) + H+ + Tetradecanoate (n-C14:0)  (periplasm)

53. Phospholipase A1 (phosphatidylglycerol, n-C14:1) (periplasm) (PLIPA1G141pp)
   H2O + Phosphatidylglycerol (ditetradec-7-enoyl, n-C14:1) → 2-Acyl-sn-glycero-3-phosphoglycerol (n-C14:1) + H+ + Tetradecenoate (n-C14:1)  (periplasm)

54. Phospholipase A1 (phosphatidylglycerol, n-C16:1) (periplasm) (PLIPA1G161pp)
   H2O + Phosphatidylglycerol (dihexadec-9-enoyl, n-C16:1) → 2-Acyl-sn-glycero-3-phosphoglycerol (n-C16:1) + H+ + Hexadecenoate (n-C16:1)  (periplasm)

55. Phospholipase A1 (phosphatidylglycerol, n-C18:0) (periplasm) (PLIPA1G180pp)
   H2O + Phosphatidylglycerol (dioctadecanoyl, n-C18:0) → 2-Acyl-sn-glycero-3-phosphoglycerol (n-C18:0) + H+ + Octadecanoate (n-C18:0)  (periplasm)

56. Phospholipase A1 (phosphatidylglycerol, n-C18:1) (periplasm) (PLIPA1G181pp)
   H2O + Phosphatidylglycerol (dioctadec-11-enoyl, n-C18:1) → 2-Acyl-sn-glycero-3-phosphoglycerol (n-C18:1) + H+ + Octadecenoate (n-C18:1)  (periplasm)

57. Phospholipase A2 (phosphatidylethanolamine, n-C18:0) (periplasm) (PLIPA2E180pp)
   H2O + Phosphatidylethanolamine (dioctadecanoyl, n-C18:0) → 1-Acyl-sn-glycero-3-phosphoethanolamine (n-C18:0) + H+ + Octadecanoate (n-C18:0)  (periplasm)

58. Lysophospholipase L1 (2-acylglycerophosphoethanolamine, n-C18:0) (periplasm) (LPLIPAL1E180pp)
   1-Acyl-sn-glycero-3-phosphoethanolamine (n-C18:0) + H2O → Sn-Glycero-3-phosphoethanolamine + H+ + Octadecanoate (n-C18:0)  (periplasm)

59. CDP-Diacylglycerol pyrophostatase (C16:0, C19:0) (CDAPPA160190)
   H2O + Cdp diacylglycerol (C16:0, C19:0) → CMP + 2 H+ + 1,2-sn-glycerol 3-phosphate  (cytosol)

60. CDP-diacylglycerol synthetase (C16:0, C19:0) (DASYN160190)
   CTP + H+ + 1,2-sn-glycerol 3-phosphate → Diphosphate + Cdp diacylglycerol (C16:0, C19:0)  (cytosol)
   Genes: WP_005462337.1

61. CDAPPA190
   H2O + Cdp diacylglycerol (C19:0, C19:0) → CMP + 2 H+ + 1,2-sn-glycerol 3-phosphate  (cytosol)

62. DASYN190190
   CTP + H+ + 1,2-sn-glycerol 3-phosphate → Diphosphate + Cdp diacylglycerol (C19:0, C19:0)  (cytosol)
   Genes: WP_005462337.1

Genes: WP_005460903.1, WP_005462003.1, WP_005463461.1, WP_040919052.1, WP_040919595.1, WP_005463484.1, WP_005461156.1, WP_005462337.1, WP_005460925.1, WP_005461646.1, WP_005462208.1, WP_005466360.1, WP_005464538.1, WP_005466927.1, WP_005467027.1, WP_040919851.1, WP_005465004.1, WP_083852989.1, WP_005466487.1, WP_005466488.1